Pathway: Methane metabolism - Rhodococcus opacus PD630
KEGG pathway roa00680
Organism: Rhodococcus opacus PD630 (Prokaryotes > Bacteria > Actinomycetota > Rhodococcus)
Derived from the reference map by orthology, which does not show that the pathway is active here.
Class: Metabolism > Energy metabolism

Methane is metabolized principally by methanotrophs and methanogens in the global carbon cycle. Methanotrophs consume methane as the only source of carbon, while methanogens produce methane as a metabolic byproduct. Methylotrophs, which are microorganisms that can obtain energy for growth by oxidizing one-carbon compounds, such as methanol and methane, are situated between methanotrophs and methanogens. Methanogens can obtain energy for growth by converting a limited number of substrates to methane under anaerobic conditions. Three types of methanogenic pathways are known: CO2 to methane, methanol to methane, and acetate to methane. Methanogens use 2-mercaptoethanesulfonate (CoM; coenzyme M) as the terminal methyl carrier in methanogenesis and have four enzymes for CoM biosynthesis. Coenzyme B-Coenzyme M heterodisulfide reductase (Hdr), requiring for the final reaction steps of methanogenic pathway, is divided into two types: cytoplasmic HdrABC in most methanogens and membrane-bound HdrED in Methanosarcina species. In methanotrophs and methyltrophs methane is oxidized to form formaldehyde, which is at the diverging point for further oxidation to CO2 for energy source and assimilation for biosynthesis. There are three pathways that convert formaldehyde to C2 or C3 compounds: serine pathway, ribulose monophosphate pathway, and xylulose monophosphate pathway. The first two pathways are found in prokaryotes and the third is found in yeast. As a special case of methylotrophs, various amines can be used as carbon sources in trimethylamine metabolism.

Formaldehyde assimilation, ribulose monophosphate pathway (module M00345, complete in this genome)
1. D-Ribulose 5-phosphate + Formaldehyde <=> D-arabino-Hex-3-ulose 6-phosphate (R05338, EC 4.1.2.43). Catalysed by 3-hexulose-6-phosphate synthase: Pd630_LPD04589.
2. D-arabino-Hex-3-ulose 6-phosphate <=> D-Fructose 6-phosphate (R05339, EC 5.3.1.27). Catalysed by 6-phospho-3-hexuloisomerase: Pd630_LPD04588.
3. D-Fructose 6-phosphate => D-Fructose 1,6-bisphosphate. ATP + D-Fructose 6-phosphate <=> ADP + D-Fructose 1,6-bisphosphate (R00756, EC 2.7.1.11). Catalysed by ATP-dependent phosphofructokinase / diphosphate-dependent phosphofructokinase: Pd630_LPD03144.
4. D-Fructose 1,6-bisphosphate <=> D-Glyceraldehyde 3-phosphate. D-Fructose 1,6-bisphosphate <=> Glycerone phosphate + D-Glyceraldehyde 3-phosphate (R01068, EC 4.1.2.13). Catalysed by fructose-bisphosphate aldolase, class II: Pd630_LPD01893, Pd630_LPD02120.

Further reactions
* Glycine => L-Serine. 5,10-Methylenetetrahydrofolate + Glycine + H2O <=> Tetrahydrofolate + L-Serine (R00945, EC 2.1.2.1). Catalysed by glycine hydroxymethyltransferase: Pd630_LPD02486, Pd630_LPD05981, Pd630_LPD07166.
* 2-Phospho-D-glycerate <=> Phosphoenolpyruvate. 2-Phospho-D-glycerate <=> Phosphoenolpyruvate + H2O (R00658, EC 4.2.1.11). Catalysed by enolase 1/2/3: Pd630_LPD02394, Pd630_LPD13121.
* Phosphoenolpyruvate => Oxaloacetate. Orthophosphate + Oxaloacetate <=> H2O + Phosphoenolpyruvate + CO2 (R00345, EC 4.1.1.31). Catalysed by phosphoenolpyruvate carboxylase: Pd630_LPD03928, Pd630_LPD14015.
* Oxaloacetate => (S)-Malate. (S)-Malate + NAD+ <=> Oxaloacetate + NADH + H+ (R00342, EC 1.1.1.37). Catalysed by malate dehydrogenase: Pd630_LPD02895.
* (2R)-3-Sulfolactate => 3-Sulfopyruvate. (2R)-3-Sulfolactate + NAD+ <=> 3-Sulfopyruvate + NADH + H+ (R07136, EC 1.1.1.37). Catalysed by malate dehydrogenase: Pd630_LPD02895.
* D-Fructose 1,6-bisphosphate => D-Fructose 6-phosphate. D-Fructose 1,6-bisphosphate + H2O <=> D-Fructose 6-phosphate + Orthophosphate (R00762, EC 3.1.3.11). Catalysed by fructose-1,6-bisphosphatase II: Pd630_LPD02492.
* L-Serine => 5,10-Methylenetetrahydromethanopterin. L-Serine + 5,6,7,8-Tetrahydromethanopterin <=> 5,10-Methylenetetrahydromethanopterin + Glycine + H2O (R09099, EC 2.1.2.1). Catalysed by glycine hydroxymethyltransferase: Pd630_LPD02486, Pd630_LPD05981, Pd630_LPD07166.
* Formaldehyde => Formate + Methanol. 2 Formaldehyde + H2O <=> Formate + Methanol (R00614, EC 1.2.98.1). Catalysed by formaldehyde dismutase / methanol dehydrogenase: Pd630_LPD02697.
* S-(Hydroxymethyl)glutathione => S-Formylglutathione. S-(Hydroxymethyl)glutathione + NAD+ <=> S-Formylglutathione + NADH + H+ (R06983, EC 1.1.1.284). Catalysed by S-(hydroxymethyl)glutathione dehydrogenase / alcohol dehydrogenase: Pd630_LPD04269, Pd630_LPD05306.
* Methylamine => N-Methyl-L-glutamate. Methylamine + L-Glutamate <=> Ammonia + N-Methyl-L-glutamate (R01586, EC 2.1.1.21). Catalysed by methylamine---glutamate N-methyltransferase subunit A: Pd630_LPD06979; methylamine---glutamate N-methyltransferase subunit B: Pd630_LPD06978; methylamine---glutamate N-methyltransferase subunit C: Pd630_LPD06977.
* Dimethylamine => Methylamine. Dimethylamine + H2O + Electron-transferring flavoprotein <=> Methylamine + Formaldehyde + Reduced electron-transferring flavoprotein (R01588, EC 1.5.8.1). Catalysed by dimethylamine/trimethylamine dehydrogenase: Pd630_LPD05948, Pd630_LPD07456.
* Trimethylamine => Dimethylamine. Trimethylamine + H2O + Electron-transferring flavoprotein <=> Dimethylamine + Formaldehyde + Reduced electron-transferring flavoprotein (R02511, EC 1.5.8.2). Catalysed by dimethylamine/trimethylamine dehydrogenase: Pd630_LPD05948, Pd630_LPD07456.

Compounds on the reference map, across all species
CO2; Pyruvate; Acetyl-CoA; Acetate; Oxaloacetate; Glycine; Glyoxylate; Formate; L-Serine; Formaldehyde; Phosphoenolpyruvate; L-Tyrosine; D-Fructose 6-phosphate; Tetrahydrofolate; Glycerone phosphate; D-Glyceraldehyde 3-phosphate; Methanol; 5,10-Methylenetetrahydrofolate; (S)-Malate; Hydroxypyruvate; Glycerone; 3-Phospho-D-glycerate; D-Ribulose 5-phosphate; Methylamine; Acetyl phosphate; D-Xylulose 5-phosphate; CO; D-Glycerate; 2-Oxoadipate; D-Fructose 1,6-bisphosphate; Tyramine; Dimethylamine; Trimethylamine; Sulfoacetaldehyde; 2-Phospho-D-glycerate; Methanofuran; Coenzyme F420; Formylmethanofuran; O-Phospho-L-serine; S-Formylglutathione; N-Methyl-L-glutamate; Reduced coenzyme F420; Trimethylamine N-oxide; 5,6,7,8-Tetrahydromethanopterin; 5-Formyl-5,6,7,8-tetrahydromethanopterin; Methane; 3-Phosphonooxypyruvate; Coenzyme M; 2-(Methylthio)ethanesulfonate; 5,10-Methenyltetrahydromethanopterin; L-Malyl-CoA; 5,10-Methylenetetrahydromethanopterin; 5-Methyl-5,6,7,8-tetrahydromethanopterin; Coenzyme B; 5-Amino-6-(1-D-ribitylamino)uracil; Coenzyme M 7-mercaptoheptanoylthreonine-phosphate heterodisulfide; 3-Sulfopyruvate; D-arabino-Hex-3-ulose 6-phosphate; (2R)-O-Phospho-3-sulfolactate; (2R)-3-Sulfolactate; S-(Hydroxymethyl)glutathione; (R)-(Homo)2-citrate; 2-Oxopimelate; 2-Oxosuberate; 7-Oxoheptanoic acid; 7-Mercaptoheptanoic acid; 7-Mercaptoheptanoylthreonine; (-)-threo-Iso(homo)2-citrate; (R)-(Homo)3-citrate; (-)-threo-Iso(homo)3-citrate; 5-Methyl-H4SPT; Tetrahydrosarcinapterin; Coenzyme F420-3; Coenzyme F420-1; Coenzyme F420-0; 7,8-Didemethyl-8-hydroxy-5-deazariboflavin; (2S)-Lactyl-2-diphospho-5'-guanosine; (2S)-2-Phospholactate; cis-(Homo)2-aconitate; cis-(Homo)3-aconitate; gamma-Glutamyltyramine; (5-Formylfuran-3-yl)methyl phosphate; [5-(Aminomethyl)furan-3-yl]methyl phosphate; [5-(Aminomethyl)furan-3-yl]methyl diphosphate; (4-{4-[2-(gamma-L-Glutamylamino)ethyl]phenoxymethyl}furan-2-yl)methanamine; 5-Amino-5-(4-hydroxybenzyl)-6-(D-ribitylimino)-5,6-dihydrouracil; Dehydro coenzyme F420-0; Enolpyruvoyl-2-diphospho-5'-guanosine

Modules complete in this genome
* Serine biosynthesis, glycerate-3P => serine (M00020)
* Formaldehyde assimilation, ribulose monophosphate pathway (M00345)

Related pathways
* Glycolysis / Gluconeogenesis; Pentose phosphate pathway; Glycine, serine and threonine metabolism; Lysine biosynthesis; Glyoxylate and dicarboxylate metabolism; Other carbon fixation pathways; Riboflavin metabolism; Folate biosynthesis; Nitrogen metabolism; Sulfur metabolism
